Organism: Tarenaya hassleriana
Source: MapMan bin assignment (PLAZA 5.0)

Genes assigned to this bin (1):
- THA.LOC104802050

MapMan bin: Protein biosynthesis > ribosome biogenesis > rRNA biosynthesis > RNA endonuclease (FCF1)
Identifier: 17.1.1.7
Parent bin: Protein biosynthesis > ribosome biogenesis > rRNA biosynthesis
